N(7)-methylguanine-tRNA biosynthesis in Aeromicrobium chenweiae

Class: tRNA modification. Proteins placed by automatic annotation (unreviewed entries).

Member: tRNA (guanine(46)-N(7))-methyltransferase (EC 2.1.1.33). Genes: trmB (C3E78_04215, A0A2S0WJH2)
  guanosine(46) in tRNA + S-adenosyl-L-methionine = N(7)-methylguanosine(46) in tRNA + S-adenosyl-L-homocysteine [RHEA:42708]
